Protein biosynthesis > mRNA quality control > NMD Nonsense-Mediated Decay > eRF1-eRF3 aberrant mRNA detection complex > component eRF1
Asparagus officinalis, MapMan bin assignment (PLAZA 5.0)

Identifier: 17.3.2.1.1
Parent bin: Protein biosynthesis > mRNA quality control > NMD Nonsense-Mediated Decay > eRF1-eRF3 aberrant mRNA detection complex

Genes assigned to this bin (2):
- evm.TU.AsparagusV1_03.1455.V1.1
- evm.TU.AsparagusV1_05.97.V1.1
